Hypericibacter-adhaerens (paromita98/RECONSTRUCTION-OF-GENOME-SCALE-METABOLIC-MODEL): thioredoxin pathway
Organism: Hypericibacter adhaerens
3 reactions and 1 gene.

reaction | equation | compartment | EC | gene rule | PMID
NADPH:oxidized-thioredoxin oxidoreductase | H+ + NADPH + trdox → NADP + trdrd | cytosol | 1.8.1.9, 1.6.4.5 | NZ_CP042582_1_1123604_1122675 | -
L-cysteine,glutathione:NADP+ oxidoreductase (disulfide-forming) | NADPH + S-Glutathionyl-L-cysteine → GSH + NADP + L-Cysteine | cytosol | 1.8.1.9, 1.6.4.5 | NZ_CP042582_1_1123604_1122675 | -
methaneselenol:NADP+ oxidoreductase | 2 H+ + 2 NADPH + Methylselenic acid → 2 H2O + 2 NADP + Methaneselenol | cytosol | 1.8.1.9, 1.6.4.5 | NZ_CP042582_1_1123604_1122675 | -